Organism: Virgibacillus phasianinus. Proteins placed by automatic annotation (unreviewed entries).

Sub-pathway: IMP from hypoxanthine
Step 1 of 1: hypoxanthine phosphoribosyltransferase (EC 2.4.2.8). Genes: hpt (CFK37_05745, A0A220U129)
  IMP + diphosphate = hypoxanthine + 5-phospho-alpha-D-ribose 1-diphosphate [RHEA:17973]
  GMP + diphosphate = guanine + 5-phospho-alpha-D-ribose 1-diphosphate [RHEA:25424]

Pathway: IMP biosynthesis via salvage pathway (purine metabolism) in Virgibacillus phasianinus.
